Organism: Clunio marinus. Proteins placed by automatic annotation (unreviewed entries).

Other members. Genes: CLUMA_CG002188 (A0A1J1HQC1)

Pathway: L-methionine biosynthesis via de novo pathway (amino-acid biosynthesis) in Clunio marinus.
